Organism: Rattus norvegicus (translated from human by orthology)

Regulation collected from pathway and interaction resources:
Phosphorylation at Ser24 by Prkca [KEA, REACH, SIGNOR; PMID 17570479, 16574739, 22869320]; Plk1 [HPRD, KEA, PhosphoSite, SIGNOR, phosphoELM; PMID 15849359, 8349691]; Csnk2b [HPRD, KEA, PhosphoSite, SIGNOR, phosphoELM; PMID 15849359, 8349691]; Csnk2a1 [HPRD, KEA, PhosphoSite, SIGNOR, phosphoELM; PMID 15849359, 8349691]; Csnk2a2 [HPRD, KEA, PhosphoSite, phosphoELM; PMID 15849359, 8349691]; Plk1 [SIGNOR; PMID 15849359]; Prkca [SIGNOR; PMID 16574739]; Prkcz [PhosphoSite]; Prkcd [PhosphoSite]
Phosphorylation at Thr88 by Csnk2b [SIGNOR; PMID 8349691]; Csnk2a1 [SIGNOR; PMID 8349691]
Phosphorylation at Ser99 by Csnk2b [HPRD, SIGNOR; PMID 8349691]; Csnk2a1 [PhosphoSite, SIGNOR; PMID 8349691]; Csnk2a2 [SIGNOR; PMID 8349691]
Phosphorylation at Ser265 by A6IW61 [HPRD, KEA, PhosphoSite, SIGNOR, phosphoELM; PMID 12351658, 18077418, 19651622]; Rps6kb1 [HPRD, NCI-PID, PhosphoSite, SIGNOR, dbPTM, phosphoELM; PMID 18952604, 9312143]; Ikbkb [SIGNOR; PMID 12351658]; Atr [HPRD, PhosphoSite, phosphoELM]; Chuk [HPRD, PhosphoSite, phosphoELM]; A6IC17 [HPRD, PhosphoSite, phosphoELM]; A6IH00 [HPRD, PhosphoSite, phosphoELM]
Dephosphorylation at Ser302 by Pten [SIGNOR; PMID 25645159]
Phosphorylation at Ser302 by Rps6kb1 [HPRD, NCI-PID, PhosphoSite, REACH, RLIMS-P, SIGNOR, Sparser, dbPTM, phosphoELM; PMID 11287630, 15249583, 15306821, 15533996, 17709744, 18949383, 18952604, 20074531, 20932932, 21283818, 22523661, 23565163, 23898460, 23958494, 24068326, 25813876, 26926384, 27826244, 27898058, 28342808, 29738527, 30011848, 33574765]; A6IW61 [HPRD, KEA, PhosphoSite, REACH, SIGNOR, Sparser, phosphoELM; PMID 12351658, 14583092, 15199052, 16099428, 16129690, 19569009, 20953398, 23050932, 25472611, 25760026, 29767231]; Mtor [PhosphoSite, REACH, SIGNOR, Sparser; PMID 11287630, 12730242, 15565817, 17875428, 18949383, 21282364, 25973388, 28923280, 29321774, 9335553]; Mapk8 [REACH, RLIMS-P, SIGNOR, Sparser; PMID 11606564, 12409308, 12510059, 14579029, 18036196, 23929732, 25623542, 26882989, 28939056, 29207597]; Prkcd [BEL-Large-Corpus, HPRD, KEA, PhosphoSite, Sparser, phosphoELM; PMID 12351658, 14583092, 15199052, 16099428, 16129690, 15212693, 23328071]; D4A5V8 [RLIMS-P, SIGNOR, Sparser; PMID 11160134, 14579029, 23050932]; Mapk8 [SIGNOR; PMID 12510059, 14579029]; Mtor [SIGNOR; PMID 11287630, 9335553]; Prkcz [PhosphoNetworks, SIGNOR; PMID 15069075]; Ikbkb [SIGNOR; PMID 12351658]; Map2k1 [SIGNOR; PMID 11160134]; Mapk9 [SIGNOR; PMID 14579029]; Map2k1 [SIGNOR; PMID 11160134]; A6IC17 [HPRD, PhosphoSite, REACH, phosphoELM; PMID 24812431]; A6IH00 [HPRD, PhosphoSite, REACH, phosphoELM; PMID 24812431]; Rock1 [PhosphoSite]; Rock1 [PhosphoSite]; Chuk [HPRD, PhosphoSite, phosphoELM]
Phosphorylation at Ser307 by Mapk8 [BEL-Large-Corpus, HPRD, KEA, PhosphoNetworks, PhosphoSite, SIGNOR, phosphoELM; PMID 10722755, 11606564, 12351658, 15199052, 15613682, 12510059, 15212693, 18728222]; A6IW61 [HPRD, KEA, PhosphoSite, REACH, SIGNOR, Sparser, phosphoELM; PMID 10722755, 11606564, 12351658, 15199052, 15613682, 18443205, 24337154]; Rps6kb1 [PhosphoSite, REACH, Sparser; PMID 16953237, 19121779, 23006971, 24931005, 27889207]; Mapk1 [KEA, RLIMS-P, SIGNOR; PMID 15613682, 17242212, 22289259]; A0A0G2K100 [PhosphoSite, REACH, RLIMS-P, SIGNOR, Sparser; PMID 20685959, 28779021, 30071259]; Mapk8 [PhosphoSite, SIGNOR; PMID 12510059, 18728222]; Mtor [PhosphoSite, REACH, SIGNOR, Sparser; PMID 11287630, 20863384]; Mapk3 [KEA, PhosphoNetworks; PMID 15613682]; Ikbkb [SIGNOR; PMID 12351658]; Mapk1 [SIGNOR; PMID 17242212]; Mtor [SIGNOR; PMID 11287630]; Eif2ak2 [SIGNOR; PMID 20685959]; Dyrk1a [SIGNOR; PMID 31723029]; Map2k7 [SIGNOR; PMID 17360977]; Dyrk1a [SIGNOR, Sparser; PMID 31723029]; Prkcz [PhosphoSite]; Prkcd [PhosphoSite]; Csnk2a1 [PhosphoSite]; Chuk [HPRD, PhosphoSite, phosphoELM]; A6IC17 [HPRD, PhosphoSite, phosphoELM]; A6IH00 [HPRD, PhosphoSite, phosphoELM]
Phosphorylation at Ser310 by Mapk8 [SIGNOR; PMID 12510059, 14579029]; Mapk9 [SIGNOR; PMID 9335553]; Mtor [SIGNOR; PMID 11287630]
Phosphorylation at Ser318 by Prkcz [BEL-Large-Corpus, KEA, PhosphoNetworks, PhosphoSite, SIGNOR, phosphoELM; PMID 14583092, 15516986, 16129678, 15069075, 15212693]; Prkcd [KEA, PhosphoSite, SIGNOR, phosphoELM; PMID 15516986, 15069075, 16611834]; Prkcd [SIGNOR; PMID 15069075, 16611834]; Prkca [KEA; PMID 15516986]; Prkcq [PhosphoNetworks, PhosphoSite]; Prkce [PhosphoSite]; Prkcb [PhosphoSite, phosphoELM]
Phosphorylation at Ser325 by Csnk2b [HPRD, KEA, PhosphoSite, SIGNOR; PMID 8349691]; Csnk2a1 [SIGNOR; PMID 8349691]; Csnk2a2 [SIGNOR; PMID 8349691]
Phosphorylation at Ser332 by Gsk3b [PhosphoSite]
Phosphorylation at Ser336 by A6IW61 [HPRD, KEA, PhosphoSite, SIGNOR, phosphoELM; PMID 12351658]; Chuk [HPRD, PhosphoSite, phosphoELM]; A6IC17 [HPRD, PhosphoSite, phosphoELM]; A6IH00 [HPRD, PhosphoSite, phosphoELM]
Phosphorylation at Ser357 by Prkcd [PhosphoSite]
Phosphorylation at Ser422 by Mtor [PhosphoSite]
Phosphorylation at Ser423 by Mtor [PhosphoSite]
Phosphorylation at Tyr460 by Insr [KEA, SIGNOR; PMID 7504175, 7651388]; Igf1r [SIGNOR; PMID 17827393]; Insr [PhosphoSite, SIGNOR; PMID 7651388]
Phosphorylation at Thr497 by Csnk2b [SIGNOR; PMID 8349691]; Csnk2a1 [SIGNOR; PMID 8349691]
Phosphorylation at Ser498 by Prkcz [PhosphoSite]
Phosphorylation at Thr502 by Csnk2a1 [PhosphoSite]
Phosphorylation at Ser522 by Rps6kb1 [HPRD, PhosphoSite, SIGNOR, phosphoELM; PMID 16914728, 18498745]; A6IW61 [HPRD, KEA, PhosphoSite, SIGNOR, phosphoELM; PMID 12351658, 19651622]; Ikbkb [SIGNOR; PMID 12351658]; Akt1 [KEA, PhosphoSite; PMID 17570479]; Chuk [HPRD, PhosphoSite, phosphoELM]; A6IC17 [HPRD, PhosphoSite, phosphoELM]; A6IH00 [HPRD, PhosphoSite, phosphoELM]
Phosphorylation at Ser526 by A6IW61 [HPRD, KEA, PhosphoSite, SIGNOR, phosphoELM; PMID 12351658, 19651622]; Chuk [HPRD, PhosphoSite, phosphoELM]; A6IC17 [HPRD, PhosphoSite, phosphoELM]; A6IH00 [HPRD, PhosphoSite, phosphoELM]
Phosphorylation at Ser570 by Prkcd [BEL-Large-Corpus, HPRD, KEA, PhosphoNetworks, PhosphoSite, RLIMS-P, phosphoELM; PMID 14583092, 15516986, 16131083, 15212693]; Prkcz [PhosphoSite]
Phosphorylation at Tyr608 by Insr [KEA, Li2012, SIGNOR, dbPTM; PMID 11416002, 7651388, 18083107]; Igf1r [REACH, RLIMS-P, SIGNOR, Sparser; PMID 17827393, 20670944, 25886138]; A0A8I6AM23 [HPRD, KEA, PhosphoSite, phosphoELM; PMID 11162588, 12220227, 15001544]; Insr [PhosphoSite, SIGNOR; PMID 11416002, 7651388]; Mapk9 [SIGNOR; PMID 14579029]; D4A5V8 [SIGNOR; PMID 14579029]; Met [PhosphoSite]
Phosphorylation at Ser612 by Mapk3 [BEL-Large-Corpus, HPRD, KEA, PhosphoNetworks, PhosphoSite, SIGNOR, phosphoELM; PMID 14769130, 15001544, 16131083, 8626671, 15212693]; Mapk1 [HPRD, KEA, PhosphoSite, SIGNOR, phosphoELM; PMID 14769130, 15001544, 16131083, 8626671]; Mtor [REACH, SIGNOR; PMID 11287630, 22570710]; Mapk8 [BEL-Large-Corpus, PhosphoNetworks, SIGNOR; PMID 12510059, 15001544]; Prkcd [SIGNOR; PMID 15143153]; Prkcd [PhosphoSite, SIGNOR; PMID 15143153]; Mapk8 [SIGNOR; PMID 12510059]; Mapk1 [SIGNOR; PMID 15001544]; Mtor [SIGNOR; PMID 11287630]; Dyrk1a [SIGNOR; PMID 31723029]; Dyrk1a [SIGNOR, Sparser; PMID 31723029]; Prkcz [PhosphoSite]; Rps6kb1 [PhosphoSite]; Csnk2a1 [PhosphoSite]; Prkca [PhosphoSite]; Grk2 [PhosphoSite]
Phosphorylation at Tyr628 by Insr [Li2012, SIGNOR, dbPTM; PMID 11416002, 7651388, 18083107, 19534553]; Insr [PhosphoSite, SIGNOR; PMID 11416002, 7651388]; A0A8I6AM23 [HPRD, KEA, PhosphoSite, phosphoELM; PMID 11162588, 15001544]; Igf1r [PhosphoSite, SIGNOR; PMID 17827393]; Mapk9 [SIGNOR; PMID 14579029]; D4A5V8 [SIGNOR; PMID 14579029]
Phosphorylation at Ser632 by Rps6kb1 [HPRD, NCI-PID, PhosphoSite, REACH, SIGNOR, Sparser, phosphoELM; PMID 11287630, 15249583, 15306821, 17709744, 18952604, 23006971, 24815187, 24931005, 25472611, 25813876, 30011848, 33574765]; Mtor [KEA, PhosphoSite, REACH, RLIMS-P, SIGNOR, Sparser; PMID 14769130, 11287630, 18949383, 19561084, 22966072, 23172960, 23816396, 24576065, 29496905, 33467535]; Mapk1 [HPRD, KEA, PhosphoSite, SIGNOR, phosphoELM; PMID 16131083, 19651622, 14769130, 15576463, 16099428, 16123357, 17081983, 8626671, 12510059]; Mapk3 [PhosphoNetworks, SIGNOR; PMID 12510059]; Mapk8 [SIGNOR; PMID 12510059]; Mapk1 [SIGNOR; PMID 12510059]; Mtor [PhosphoSite, SIGNOR; PMID 11287630]; Mapk8 [PhosphoNetworks, SIGNOR; PMID 12510059]; Rock1 [PhosphoSite, Sparser; PMID 29496905]; Rock1 [PhosphoSite]
Phosphorylation at Ser635 by Rps6kb1 [PhosphoSite, REACH, SIGNOR; PMID 15306821, 18498745, 18949383, 23006971, 24815187, 24931005, 30011848, 33574765]; Mtor [KEA, PhosphoSite, REACH, RLIMS-P, SIGNOR; PMID 14769130, 11287630, 17698034, 19561084, 24576065, 33467535]; Mtor [PhosphoSite, SIGNOR; PMID 11287630]; Mapk1 [PhosphoSite, phosphoELM]; Rock1 [PhosphoSite]; Rock1 [PhosphoSite]; Grk2 [PhosphoSite]
Phosphorylation at Ser789 by Prkab1 [HPRD, KEA, PhosphoSite, REACH, RLIMS-P, SIGNOR, Sparser, dbPTM, phosphoELM; PMID 12624099, 12006586, 15134808, 22207502, 22869320, 22970990, 24841198]; Sik2 [HPRD, KEA, PhosphoSite, REACH, RLIMS-P, SIGNOR, Sparser, dbPTM, phosphoELM; PMID 12624099, 12006586, 15134808, 22207502, 22869320, 22970990, 24841198]; Prkaa2 [HPRD, KEA, PhosphoSite, REACH, RLIMS-P, SIGNOR, Sparser, dbPTM, phosphoELM; PMID 12624099, 12006586, 15134808, 22207502, 22869320, 22970990, 24841198]; A0A8I6AVK6 [HPRD, KEA, PhosphoSite, phosphoELM; PMID 12006586, 12624099]; Prkaca [KEA; PMID 12624099]; Prkaa1 [PhosphoSite]
Phosphorylation at Thr806 by Csnk2b [SIGNOR; PMID 8349691]; Csnk2a1 [SIGNOR; PMID 8349691]
Dephosphorylation at Tyr895 by Ptpn11 [SIGNOR; PMID 10660596, 7515062]
Phosphorylation at Tyr895 by Igf1r [HPRD, KEA, PhosphoSite, RLIMS-P, SIGNOR, phosphoELM; PMID 8530377, 11259577, 12220227, 17827393, 25886138]; Insr [Li2012, PhosphoSite, REACH, SIGNOR, Sparser; PMID 12220227, 25472611, 28328746, 7651388]; Insr [PhosphoSite, SIGNOR; PMID 12220227, 7651388]; A0A8I6GI01 [SIGNOR; PMID 10660596, 7515062]; Fyn [KEA; PMID 11259577]; Fyn [PhosphoSite]; Met [PhosphoSite]
Phosphorylation at Tyr939 by Insr [Li2012, RLIMS-P, SIGNOR; PMID 10655627, 7651388]; Igf1r [PhosphoSite, SIGNOR; PMID 17827393]; Insr [PhosphoSite, SIGNOR; PMID 7651388]
Phosphorylation at Tyr987 by Insr [Li2012, PhosphoSite, SIGNOR; PMID 7651388]; Igf1r [PhosphoSite, SIGNOR; PMID 17827393]; Insr [PhosphoSite, SIGNOR; PMID 7651388]
Phosphorylation at Ser1099 by Prkaca [SIGNOR; PMID 17360977]; Prkaca [SIGNOR; PMID 17360977]
Phosphorylation at Ser1100 by Rps6kb1 [HPRD, NCI-PID, PhosphoSite, REACH, RLIMS-P, SIGNOR, Sparser, dbPTM, phosphoELM; PMID 11287630, 15249583, 15306821, 17709744, 18952604, 25379019, 26474286, 26926384, 27889207, 29496905, 29738527, 30296358, 30606258, 32998286, 33038072, 15364919, 17081983, 18220336, 19369195]; Prkcq [HPRD, KEA, PhosphoSite, REACH, SIGNOR, Sparser, phosphoELM; PMID 15364919, 17081983, 17709744, 21498783, 22046423, 22385956, 23352416, 25334061, 26052434, 26153463]; Rps6ka1 [HPRD, KEA, PhosphoSite, phosphoELM; PMID 15364919, 17081983, 17709744]; Prkcd [HPRD, KEA, PhosphoSite, SIGNOR, phosphoELM; PMID 15364919, 17081983]; Prkcg [HPRD, KEA, PhosphoSite, phosphoELM; PMID 15364919, 17081983]; Prkcz [SIGNOR; PMID 17360977]; Prkcd [SIGNOR; PMID 15364919]; Prkcq [SIGNOR; PMID 15364919]; Pim3 [PhosphoSite, REACH; PMID 32576196]; Pim1 [PhosphoSite, REACH, Sparser; PMID 26956053]; Pim2 [PhosphoSite]
Dephosphorylation at Tyr1172 by Ptpn11 [SIGNOR; PMID 10660596, 7515062]
Phosphorylation at Tyr1172 by A0A8I6GI01 [SIGNOR; PMID 10660596, 7515062]; Igf1r [PhosphoSite, SIGNOR; PMID 17827393]; Fyn [KEA; PMID 8631859]; Insr [Li2012, PhosphoSite]; Insr [PhosphoSite]; Fyn [PhosphoSite]
Phosphorylation at Ser1215 by Insr [KEA; PMID 16020478]; Prkaca [SIGNOR; PMID 17360977]; Prkaca [SIGNOR; PMID 17360977]
Phosphorylation at Ser1216 by Prkaca [SIGNOR; PMID 17360977]; Prkaca [SIGNOR; PMID 17360977]
Phosphorylation at Tyr1222 by Insr [SIGNOR; PMID 12220227, 7651388]; Insr [PhosphoSite, SIGNOR; PMID 12220227, 7651388]; Igf1r [SIGNOR; PMID 17827393]

Target: Irs1
Identifier: P35570
Protein name: Insulin receptor substrate 1